A KEGG organism pathway
Organism: Streptomyces deccanensis (Prokaryotes > Bacteria > Actinomycetota > Streptomyces)
Derived from the reference map by orthology, which does not show that the pathway is active here.

Genes
* L3078_31070: Ku protein [K10979]
* ligD (L3078_37645): non-homologous end-joining DNA ligase [K01971; EC 6.5.1.1]
* ligD (L3078_31055): non-homologous end-joining DNA ligase [K01971; EC 6.5.1.1]
* ligD (L3078_05670): non-homologous end-joining DNA ligase [K01971; EC 6.5.1.1]

Name of this pathway: Non-homologous end-joining - Streptomyces deccanensis
KEGG pathway sdec03450
Class: Genetic Information Processing > Replication and repair
